# Biosynthesis of various other secondary metabolites - Cedecea neteri SSMD04
KEGG pathway cnt00997
Organism: Cedecea neteri SSMD04 (Prokaryotes > Bacteria > Enterobacteria > Cedecea)
Projected from a reference pathway through KEGG orthologs, so not all of it need apply to this organism.
Class: Metabolism > Biosynthesis of other secondary metabolites

Reactions
  L-Lysine => N6-Hydroxy-L-lysine. L-Lysine + Oxygen + NADPH + H+ <=> N6-Hydroxy-L-lysine + NADP+ + H2O (R00448, EC 1.14.13.59). Catalysed by lysine N6-hydroxylase: JT31_04210.
  N6-Hydroxy-L-lysine => N6-Acetyl-N6-hydroxy-L-lysine. Acetyl-CoA + N6-Hydroxy-L-lysine <=> CoA + N6-Acetyl-N6-hydroxy-L-lysine (R03168, EC 2.3.1.102). Catalysed by acetyl CoA:N6-hydroxylysine acetyl transferase: JT31_04200.
  N6-Acetyl-N6-hydroxy-L-lysine => N2-Citryl-N6-acetyl-N6-hydroxy-L-lysine. Citrate + N6-Acetyl-N6-hydroxy-L-lysine + ATP <=> N2-Citryl-N6-acetyl-N6-hydroxy-L-lysine + AMP + Diphosphate (R10090, EC 6.3.2.38). Catalysed by N2-citryl-N6-acetyl-N6-hydroxylysine synthase: JT31_04195.
  N2-Citryl-N6-acetyl-N6-hydroxy-L-lysine => Aerobactin. N2-Citryl-N6-acetyl-N6-hydroxy-L-lysine + N6-Acetyl-N6-hydroxy-L-lysine + ATP <=> Aerobactin + AMP + Diphosphate (R10091, EC 6.3.2.39). Catalysed by aerobactin synthase: JT31_04205.

Compounds on the reference map, across all species
Pyruvate; Acetyl-CoA; L-Glutamate; 2-Oxoglutarate; Oxaloacetate; L-Alanine; L-Lysine; L-Aspartate; L-Serine; L-Ornithine; L-Tryptophan; L-Phenylalanine; L-Tyrosine; Malonyl-CoA; D-Fructose 6-phosphate; Anthranilate; Isopentenyl diphosphate; 3-Phospho-D-glycerate; Chorismate; D-Erythrose 4-phosphate; Geranylgeranyl diphosphate; L-Aspartate 4-semialdehyde; trans,trans-Farnesyl diphosphate; D-Ornithine; O-Phospho-L-serine; N6-Hydroxy-L-lysine; L-2,3-Diaminopropanoate; N6-Acetyl-N6-hydroxy-L-lysine; 2-Amino-4-chloro-4-pentenoic acid; Aerobactin; 3-Amino-4-hydroxybenzoate; N2-Citryl-N6-acetyl-N6-hydroxy-L-lysine; 2-Amino-4,5-dihydroxy-6-oxo-7-(phosphooxy)heptanoate; Grixazone B; Cyclooctat-9-en-7-ol; Dihydromonacolin L acid; 3alpha-Hydroxy-3,5-dihydromonacolin L acid; Monacolin L acid; Monacolin J acid; Dihydromonacolin L-[acyl-carrier protein]; (S)-2-Methylbutanoyl-[acp]; Lovastatin acid; N-[(2S)-2-Amino-2-carboxyethyl]-L-glutamate; (2S)-3-(4-Hydroxyphenyl)-2-isocyanopropanoate; (2E)-3-(4-Hydroxyphenyl)-2-isocyanoprop-2-enoate; Cyclooctat-9-ene-5,7-diol; Cyclooctatin; 2-[(L-Alanin-3-ylcarbamoyl)methyl]-2-hydroxybutanedioate; 2-[(2-Aminoethylcarbamoyl)methyl]-2-hydroxybutanedioate; 2-[(L-Alanin-3-ylcarbamoyl)methyl]-3-(2-aminoethylcarbamoyl)-2-hydroxypropanoate; Staphyloferrin B; N5-Citryl-D-ornithine; Staphyloferrin A; 4-Chloro-L-lysine; L-Propargylglycine; gamma-L-Glutamyl-L-propargylglycine; L-gamma-Glutamyl-(3R)-L-beta-ethynylserine; L-beta-Ethynylserine; Cyclo(L-Trp-L-Phe); N-Methyl-cyclo(L-Trp-L-Phe); (-)-Ditryptophenaline; Fumiquinazoline F; Fumiquinazoline F-indoline-2',3'-diol; Fumiquinazoline A; Fumiquinazoline C; Fumiquinazoline D; Paerucumarin

Related pathways
  Glycolysis / Gluconeogenesis; Citrate cycle (TCA cycle); Alanine, aspartate and glutamate metabolism; Glycine, serine and threonine metabolism; Phenylalanine, tyrosine and tryptophan biosynthesis; Terpenoid backbone biosynthesis
